Cysteine Metabolism in Mycoplasma iowae 695
Subsystem of EMBL GEMs Mycoplasma iowae 695, a genome-scale metabolic model of Mycoplasma iowae 695. It holds 3 reactions and 2 genes.
The model file names no subsystems; reactions are grouped by the subsystem or pathway that their identifiers have in BiGG, VMH, KEGG or MetaCyc, so a group may be only a fragment of its pathway.

1. Alanyl aminopeptidase (cys-gly) (AMPTASECG), EC 3.4.13.18
   Cys-Gly + H2O → L-Cysteine + Glycine  (cytosol)
   Genes: EXC57_RS03005

2. Sulfate adenyltransferase (SADT2), EC 2.7.7.4
   ATP + GTP + H2O + Sulfate → Adenosine 5'-phosphosulfate + GDP + Phosphate + Diphosphate  (cytosol)
   Genes: tuf

3. Sulfite reductase  NADPH2 (SULR), EC 1.8.1.2
   5 H+ + 3 NADPH + Sulfite → 3 H2O + Hydrogen sulfide + 3 NADP+  (cytosol)